Pathway: Propanoate metabolism - Xenorhabdus sp. TH1
KEGG pathway xet00640
Organism: Xenorhabdus sp. TH1 (Prokaryotes > Bacteria > Enterobacteria > Xenorhabdus)
Projected from a reference pathway through KEGG orthologs, so not all of it need apply to this organism.
Only part of this genome's gene assignments is listed here.
Class: Metabolism > Carbohydrate metabolism

[Reactions]
* Propenoyl-CoA <=> 3-Hydroxypropionyl-CoA. 3-Hydroxypropionyl-CoA <=> Propenoyl-CoA + H2O (R03045, EC 4.2.1.17). Catalysed by enoyl-CoA hydratase: paaF (WDV74_00495); 3-hydroxyacyl-CoA dehydrogenase / enoyl-CoA hydratase / 3-hydroxybutyryl-CoA epimerase: fadJ (WDV74_05130); 3-hydroxyacyl-CoA dehydrogenase / enoyl-CoA hydratase / 3-hydroxybutyryl-CoA epimerase / enoyl-CoA isomerase: fadB (WDV74_03135).
* Oxaloacetate + Propanoyl-CoA <=> 2-Methylcitrate. 2-Methylcitrate + CoA <=> Propanoyl-CoA + Oxaloacetate + H2O (R00931, EC 2.3.3.5). Catalysed by 2-methylcitrate synthase: prpC (WDV74_04470).
* (Z)-But-2-ene-1,2,3-tricarboxylate <=> (2S,3R)-3-Hydroxybutane-1,2,3-tricarboxylate. (2S,3R)-3-Hydroxybutane-1,2,3-tricarboxylate <=> (Z)-But-2-ene-1,2,3-tricarboxylate + H2O (R04425, EC 4.2.1.99). Catalysed by aconitate hydratase 2 / 2-methylisocitrate dehydratase: acnB (WDV74_03900).
* (2S,3R)-3-Hydroxybutane-1,2,3-tricarboxylate <=> Succinate. (2S,3R)-3-Hydroxybutane-1,2,3-tricarboxylate <=> Pyruvate + Succinate (R00409, EC 4.1.3.30). Catalysed by isocitrate/methylisocitrate lyase: aceA (WDV74_02900); methylisocitrate lyase: prpB (WDV74_04475).
* Propanoyl-CoA <=> Propionyladenylate. Propionyladenylate + CoA <=> AMP + Propanoyl-CoA (R00926, EC 6.2.1.1). Catalysed by acetyl-CoA synthetase: acs (WDV74_00190).
* Propionyladenylate <=> Propanoate. ATP + Propanoate <=> Diphosphate + Propionyladenylate (R01354, EC 6.2.1.1). Catalysed by acetyl-CoA synthetase: acs.
* Propanoyl phosphate <=> Propanoyl-CoA. Propanoyl-CoA + Orthophosphate <=> Propanoyl phosphate + CoA (R00921, EC 2.3.1.8). Catalysed by phosphate acetyltransferase: pta (WDV74_05470).
* 2-Oxobutanoate <=> Propanoyl-CoA. 2-Oxobutanoate + CoA <=> Propanoyl-CoA + Formate (R06987, EC 2.3.1.54). Catalysed by formate C-acetyltransferase: pflB (WDV74_10605).
* Enzyme N6-(dihydrolipoyl)lysine => Enzyme N6-(lipoyl)lysine. Enzyme N6-(dihydrolipoyl)lysine + NAD+ <=> Enzyme N6-(lipoyl)lysine + NADH + H+ (R07618, EC 1.8.1.4). Catalysed by dihydrolipoyl dehydrogenase: lpdA (WDV74_03895).
* Propanoate <=> Propanoyl phosphate. ATP + Propanoate <=> ADP + Propanoyl phosphate (R01353, EC 2.7.2.1). Catalysed by acetate kinase: ackA (WDV74_05475).
* Acetyl-CoA => Malonyl-CoA. ATP + Acetyl-CoA + HCO3- <=> ADP + Orthophosphate + Malonyl-CoA (R00742, EC 6.4.1.2). Catalysed by acetyl-CoA carboxylase, biotin carboxylase subunit: accC (WDV74_01725); acetyl-CoA carboxylase carboxyl transferase subunit beta: accD (WDV74_05285); acetyl-CoA carboxylase biotin carboxyl carrier protein: accB (WDV74_01730).
* Succinate <=> Succinyl-CoA. ATP + Succinate + CoA <=> ADP + Orthophosphate + Succinyl-CoA (R00405, EC 6.2.1.5). Catalysed by succinyl-CoA synthetase alpha subunit: sucD (WDV74_11210); succinyl-CoA synthetase beta subunit: sucC (WDV74_11215).
* Glycerone phosphate => Methylglyoxal. Glycerone phosphate <=> Methylglyoxal + Orthophosphate (R01016, EC 4.2.3.3). Catalysed by methylglyoxal synthase: mgsA (WDV74_10375).

[Modules complete in this genome]
* Methylcitrate cycle (M00982)
